Megasphaera elsdenii FXR

Carbohydrate-active enzymes of this genome, by CAZy family (locus or protein name [GenBank protein]).
Taxonomy ID: 907
Lineage: cellular organisms; Bacteria; Bacillati; Bacillota; Negativicutes; Veillonellales; Veillonellaceae; Megasphaera
Glycoside Hydrolases (GH) in 14 proteins; GlycosylTransferases (GT) in 29 proteins; Carbohydrate Esterases (CE) in 3 proteins; Carbohydrate-Binding Modules (CBM) in 3 proteins

GH1
  ACT26D_04305 [XZR51920.1]
GH3
  ACT26D_00900 (NagZ) [XZR51297.1]
GH13
  ACT26D_00780 [XZR51273.1]
GH18
  ACT26D_09145 [XZR50391.1]
  ACT26D_01910 [XZR51484.1]
GH23
  ACT26D_05960 [XZR52233.1]
  ACT26D_05765 [XZR52199.1]
  ACT26D_06595 [XZR52359.1]
  ACT26D_04720 [XZR51999.1]
GH170
  ACT26D_12050 [XZR50930.1]
GHnc
  ACT26D_04840 [XZR52021.1]
GT2
  ACT26D_11460 [XZR50821.1]
  ACT26D_09380 [XZR50433.1]
  ACT26D_04700 [XZR51995.1]
  ACT26D_11455 [XZR50820.1]
  ACT26D_07410 [XZR50053.1]
  ACT26D_07385 [XZR50048.1]
  ACT26D_02670 [XZR51627.1]
  ACT26D_11440 [XZR50817.1]
  ACT26D_07375 [XZR50046.1]
GT4
  ACT26D_07400 [XZR50051.1]
  ACT26D_11445 [XZR50818.1]
GT5
  ACT26D_08285 (GlgA) [XZR50224.1]
GT8
  ACT26D_07370 [XZR50045.1]
GT9
  ACT26D_09445 [XZR50445.1]
  ACT26D_09450 [XZR50446.1]
GT14
  ACT26D_11430 (fragment) [XZR50815.1]
GT19
  ACT26D_02345 (LpxB) [XZR51567.1]
GT26
  ACT26D_02655 [XZR51624.1]
GT28
  ACT26D_07620 [XZR50093.1]
  ACT26D_09495 (MurG) [XZR50455.1]
GT30
  ACT26D_02355 [XZR52408.1]
GT35
  ACT26D_08295 [XZR50226.1]
GT51
  ACT26D_02605 [XZR51614.1]
  ACT26D_02310 [XZR51560.1]
GT83
  ACT26D_01210 [XZR51358.1]
GT119
  ACT26D_01645 [XZR51437.1]
  ACT26D_05495 (RodA) [XZR52146.1]
GT121
  ACT26D_07390 [XZR50049.1]
  ACT26D_10530 [XZR50651.1]
CE4
  ACT26D_01295 [XZR51375.1]
CE9
  ACT26D_00895 (NagA) [XZR51296.1]
CE11
  ACT26D_02325 (LpxC) (fragment) [XZR51563.1]
CBM34+GH13+GH77
  ACT26D_08280 (MalQ) [XZR50223.1]
CBM48+GH13
  ACT26D_08290 (GlgB) [XZR50225.1]
CBM50
  ACT26D_06470 [XZR52334.1]